Organism: Endozoicomonas numazuensis. Proteins placed by automatic annotation (unreviewed entries).

Sub-pathway: precorrin-2 from uroporphyrinogen III
Step 1 of 1: uroporphyrinogen-III C-methyltransferase (EC 2.1.1.107); precorrin-2 dehydrogenase (EC 1.3.1.76); sirohydrochlorin ferrochelatase (EC 4.99.1.4). Genes: cysG (GZ78_23860, A0A081NCT0)
  uroporphyrinogen III + 2 S-adenosyl-L-methionine = precorrin-2 + 2 S-adenosyl-L-homocysteine + H(+) [RHEA:32459]
  precorrin-2 + NAD(+) = sirohydrochlorin + NADH + 2 H(+) [RHEA:15613]
  siroheme + 2 H(+) = sirohydrochlorin + Fe(2+) [RHEA:24360]

Pathway: siroheme biosynthesis (porphyrin-containing compound metabolism) in Endozoicomonas numazuensis.
